Organism: Trochodendron aralioides
Source: MapMan bin assignment (PLAZA 5.0)

Canonical component alpha (2):
TAR624G1288, TAR636G0903

Non-canonical component alpha (4):
TAR375G0323, TAR381G0074, TAR622G0589, TAR628G0111

Component beta (3):
TAR628G0260, TAR381G1531, TAR376G0761

Component gamma (5):
TAR362G0818, TAR365G0078, TAR365G0484, TAR549G0004, TAR624G1266

MapMan bin: Multi-process regulation > G-protein-dependent signalling > heterotrimeric G-protein complex
Identifier: 27.9.2
Parent bin: Multi-process regulation > G-protein-dependent signalling
Child terms with annotated genes: Multi-process regulation > G-protein-dependent signalling > heterotrimeric G-protein complex > canonical component alpha (GPA) (2); Multi-process regulation > G-protein-dependent signalling > heterotrimeric G-protein complex > non-canonical component alpha (XLG) (4); Multi-process regulation > G-protein-dependent signalling > heterotrimeric G-protein complex > component beta (3); Multi-process regulation > G-protein-dependent signalling > heterotrimeric G-protein complex > component gamma (5)
